One subsystem of EMBL GEMs Acetobacterium woodii DSM 1030, a genome-scale metabolic model of Acetobacterium woodii DSM 1030: 3 reactions and 3 genes.
The model file names no subsystems; reactions are grouped by the subsystem or pathway that their identifiers have in BiGG, VMH, KEGG or MetaCyc, so a group may be only a fragment of its pathway.

1. Malic enzyme (NADP), EC 1.1.1.40
   L-Malate + NADP+ -> CO2 + NADPH + Pyruvate  (cytosol)
   Genes: WP_083837874.1

2. Inorganic diphosphatase, EC 3.6.1.1
   H2O + Diphosphate -> H+ + 2 Phosphate  (cytosol)
   Genes: WP_014356041.1 or WP_014356644.1

3. Inorganic triphosphatase, EC 3.6.1.25
   H2O + Inorganic triphosphate -> H+ + Phosphate + Diphosphate  (cytosol)
   Genes: WP_014356644.1

Subsystem: Anaplerotic Reactions